L-tryptophan biosynthesis in Planococcus maritimus

Class: Amino-acid biosynthesis. Proteins placed by automatic annotation (unreviewed entries).

Sub-pathway: L-tryptophan from chorismate
Step 1 of 5: anthranilate synthase (EC 4.1.3.27). Genes: trpE (H1Q58_01515, A0A7D7MBR9)
  chorismate + L-glutamine = anthranilate + pyruvate + L-glutamate + H(+) [RHEA:21732]
Step 2 of 5: anthranilate phosphoribosyltransferase (EC 2.4.2.18). Genes: trpD (H1Q58_02440, A0A7D7MGT3)
  N-(5-phospho-beta-D-ribosyl)anthranilate + diphosphate = 5-phospho-alpha-D-ribose 1-diphosphate + anthranilate [RHEA:11768]
Step 4 of 5: indole-3-glycerol-phosphate synthase (EC 4.1.1.48). Genes: trpC (H1Q58_02445, A0A7D7MHC1)
  1-(2-carboxyphenylamino)-1-deoxy-D-ribulose 5-phosphate + H(+) = (1S,2R)-1-C-(indol-3-yl)glycerol 3-phosphate + CO2 + H2O [RHEA:23476]
Step 5 of 5: tryptophan synthase (EC 4.2.1.20). Genes: trpA (H1Q58_02455, A0A7D7MFE7)
  (1S,2R)-1-C-(indol-3-yl)glycerol 3-phosphate + L-serine = D-glyceraldehyde 3-phosphate + L-tryptophan + H2O [RHEA:10532]
Step 5 of 5: tryptophan synthase (EC 4.2.1.20); phosphoribosylanthranilate isomerase (EC 5.3.1.24). Genes: trpB (H1Q58_02450, A0A7D7MBX5)
  (1S,2R)-1-C-(indol-3-yl)glycerol 3-phosphate + L-serine = D-glyceraldehyde 3-phosphate + L-tryptophan + H2O [RHEA:10532]
  N-(5-phospho-beta-D-ribosyl)anthranilate = 1-(2-carboxyphenylamino)-1-deoxy-D-ribulose 5-phosphate [RHEA:21540]
